Clusters of the STRING functional association network
Organism: Oryza barthii

Alpha galactosidase A, and Glycosyl hydrolases family 2: A0A0D3EYR7, A0A0D3GA96, A0A0D3GUZ2, A0A0D3HB99, A0A0D3HF29
Fucosidase activity: A0A0D3FYV8, A0A0D3GSX5, A0A0D3H913, A0A0D3HCG0, A0A0D3HCG4
Mixed, incl. Alpha-L-arabinofuranosidase, C-terminal, and Galactokinase, N-terminal domain: A0A0D3EPK5, A0A0D3F0J8, A0A0D3F721, A0A0D3FHU4, A0A0D3G8I6, A0A0D3GV64
Terpenoid backbone biosynthesis, and Squalene/phytoene synthase: A0A0D3EIQ0, A0A0D3ELR7, A0A0D3ESZ4, A0A0D3EUD1, A0A0D3EV55, A0A0D3EWG5, A0A0D3EWZ7, A0A0D3EWZ8, A0A0D3EX59, A0A0D3EZ55, A0A0D3EZL5, A0A0D3EZL6, A0A0D3EZM9, A0A0D3F1R0, A0A0D3F207, A0A0D3F6M9, A0A0D3F7B7, A0A0D3F8W8, A0A0D3F9M9, A0A0D3FEZ9, A0A0D3FGB4, A0A0D3FMK3, A0A0D3FNN9, A0A0D3FSM8, A0A0D3FYW6, A0A0D3G143, A0A0D3G146, A0A0D3G781, A0A0D3G7M1, A0A0D3GAD2, A0A0D3GBA6, A0A0D3GBT5, A0A0D3GD96, A0A0D3GFX8, A0A0D3GJ19, A0A0D3GJH0, A0A0D3GJW4, A0A0D3GL38, A0A0D3GL44, A0A0D3GS48, A0A0D3GST5, A0A0D3GTC8, A0A0D3GWT1, A0A0D3GX60, A0A0D3GYX4, A0A0D3GZN0, A0A0D3H232, A0A0D3H535, A0A0D3H542, A0A0D3H8E8, A0A0D3H9W3, A0A0D3HCB5, A0A0D3HCB6, A0A0D3HT57, A0A0D3HX18
Terpenoid backbone biosynthesis, and Squalene/phytoene synthase: A0A0D3ELR7, A0A0D3ESZ4, A0A0D3EUD1, A0A0D3EWG5, A0A0D3EWZ7, A0A0D3EWZ8, A0A0D3EZ55, A0A0D3EZL5, A0A0D3EZL6, A0A0D3EZM9, A0A0D3F1R0, A0A0D3F207, A0A0D3F6M9, A0A0D3F9M9, A0A0D3FEZ9, A0A0D3FGB4, A0A0D3FMK3, A0A0D3FSM8, A0A0D3FYW6, A0A0D3G143, A0A0D3G146, A0A0D3G7M1, A0A0D3GAD2, A0A0D3GBA6, A0A0D3GBT5, A0A0D3GD96, A0A0D3GFX8, A0A0D3GJ19, A0A0D3GJH0, A0A0D3GJW4, A0A0D3GL38, A0A0D3GL44, A0A0D3GS48, A0A0D3GST5, A0A0D3GTC8, A0A0D3GWT1, A0A0D3GX60, A0A0D3GYX4, A0A0D3GZN0, A0A0D3H232, A0A0D3H535, A0A0D3H542, A0A0D3H8E8, A0A0D3H9W3, A0A0D3HCB5, A0A0D3HCB6, A0A0D3HT57, A0A0D3HX18
Prenyltransferase activity, and YjbQ-like superfamily: A0A0D3ELR7, A0A0D3ESZ4, A0A0D3EUD1, A0A0D3EWG5, A0A0D3EWZ7, A0A0D3EWZ8, A0A0D3EZ55, A0A0D3F1R0, A0A0D3F207, A0A0D3FEZ9, A0A0D3FSM8, A0A0D3FYW6, A0A0D3G143, A0A0D3G146, A0A0D3G7M1, A0A0D3GAD2, A0A0D3GBA6, A0A0D3GBT5, A0A0D3GD96, A0A0D3GFX8, A0A0D3GJ19, A0A0D3GJH0, A0A0D3GJW4, A0A0D3GL38, A0A0D3GL44, A0A0D3GS48, A0A0D3GST5, A0A0D3GTC8, A0A0D3GX60, A0A0D3GYX4, A0A0D3H535, A0A0D3H542, A0A0D3H9W3, A0A0D3HT57, A0A0D3HX18
Mixed, incl. Polyprenyl synthetase, conserved site, and Decaprenyl diphosphate synthase-like superfamily: A0A0D3ELR7, A0A0D3ESZ4, A0A0D3EUD1, A0A0D3EWG5, A0A0D3EZ55, A0A0D3F207, A0A0D3FEZ9, A0A0D3FSM8, A0A0D3FYW6, A0A0D3G143, A0A0D3G146, A0A0D3G7M1, A0A0D3GAD2, A0A0D3GBA6, A0A0D3GBT5, A0A0D3GD96, A0A0D3GJH0, A0A0D3GJW4, A0A0D3GL38, A0A0D3GL44, A0A0D3GS48, A0A0D3GST5, A0A0D3GTC8, A0A0D3GX60, A0A0D3GYX4, A0A0D3H542, A0A0D3H9W3, A0A0D3HT57, A0A0D3HX18
Polyprenyl synthetase, conserved site, and Decaprenyl diphosphate synthase-like superfamily: A0A0D3ELR7, A0A0D3ESZ4, A0A0D3EUD1, A0A0D3EWG5, A0A0D3EZ55, A0A0D3F207, A0A0D3FEZ9, A0A0D3G143, A0A0D3G146, A0A0D3G7M1, A0A0D3GAD2, A0A0D3GBA6, A0A0D3GD96, A0A0D3GJW4, A0A0D3GL38, A0A0D3GL44, A0A0D3GS48, A0A0D3GST5, A0A0D3GTC8, A0A0D3GX60, A0A0D3GYX4, A0A0D3H542, A0A0D3H9W3, A0A0D3HT57
Geranyltranstransferase activity, and Decaprenyl diphosphate synthase-like superfamily: A0A0D3ELR7, A0A0D3EWG5, A0A0D3F207, A0A0D3G143, A0A0D3GBA6, A0A0D3GL38, A0A0D3GST5, A0A0D3GTC8, A0A0D3H9W3, A0A0D3HT57
Geranyltranstransferase activity: A0A0D3GBA6, A0A0D3GL38, A0A0D3GST5, A0A0D3H9W3, A0A0D3HT57
Polyprenyl synthetase, conserved site, and Isopentenyl-diphosphate delta-isomerase, type 1: A0A0D3ESZ4, A0A0D3G7M1, A0A0D3GAD2, A0A0D3GJW4, A0A0D3GS48, A0A0D3GX60
Mixed, incl. Geranylgeranyl reductase activity, and Homogentisate prenyltransferase activity: A0A0D3FSM8, A0A0D3FYW6, A0A0D3GBT5, A0A0D3GJH0, A0A0D3HX18
Isopentenyl diphosphate biosynthetic process, mevalonate pathway, and Hydroxymethylglutaryl-coenzyme A reductase: A0A0D3EZL5, A0A0D3EZL6, A0A0D3EZM9, A0A0D3F9M9, A0A0D3FGB4, A0A0D3FMK3, A0A0D3GWT1, A0A0D3H232, A0A0D3H8E8, A0A0D3HCB5, A0A0D3HCB6
Hydroxymethylglutaryl-coenzyme A reductase, and Mevalonate kinase activity: A0A0D3EZL5, A0A0D3F9M9, A0A0D3H232, A0A0D3H8E8, A0A0D3HCB5
Isopentenyl diphosphate biosynthetic process, methylerythritol 4-phosphate pathway: A0A0D3EIQ0, A0A0D3EV55, A0A0D3EX59, A0A0D3F7B7, A0A0D3F8W8, A0A0D3FNN9, A0A0D3G781
Protein farnesylation, and Peptidase M48: A0A0D3ETS7, A0A0D3F8W7, A0A0D3FA64, A0A0D3G6J1, A0A0D3H8V9
Terpene synthase, N-terminal domain, and Regulation of autophagosome assembly: A0A0D3EZT8, A0A0D3F068, A0A0D3F3M2, A0A0D3F4V0, A0A0D3F6M6, A0A0D3FUD8, A0A0D3G079, A0A0D3GI08, A0A0D3HLS1, A0A0D3HUN2, A0A0D3HUN3
Ent-kaurene oxidase activity, and Terpene synthase, N-terminal domain: A0A0D3F3M2, A0A0D3G079, A0A0D3GI08, A0A0D3HLS1, A0A0D3HUN2
Mixed, incl. ABC1 atypical kinase-like domain, and Ubiquinone metabolic process: A0A0D3EN40, A0A0D3EPJ0, A0A0D3EUK0, A0A0D3EXH1, A0A0D3EXJ2, COQ5, A0A0D3F074, A0A0D3F1Q4, A0A0D3F3K8, A0A0D3F535, A0A0D3F682, A0A0D3F6E0, A0A0D3F6S7, A0A0D3F7C8, A0A0D3F9C8, A0A0D3FBT4, A0A0D3FC21, A0A0D3FCJ5, A0A0D3FDZ6, A0A0D3FJM4, A0A0D3FMT1, COQ6, A0A0D3FYP6, A0A0D3FZD3, A0A0D3FZD4, A0A0D3G0R5, A0A0D3G174, A0A0D3G1L8, A0A0D3G437, A0A0D3G631, COQ3, A0A0D3GHW8, A0A0D3GIC9, A0A0D3GJ25, A0A0D3GJ37, A0A0D3GJ87, A0A0D3GJ95, A0A0D3GJH5, A0A0D3GMY1, A0A0D3GNT8, A0A0D3GQM0, A0A0D3GSB9, A0A0D3GSQ4, A0A0D3GTC0, A0A0D3GYW0, A0A0D3H063, A0A0D3H453, A0A0D3HFI3, A0A0D3HIA6, A0A0D3HJM1, A0A0D3HMX5, A0A0D3HRG8, A0A0D3HWR5
Ubiquinone metabolic process, and ABC1 atypical kinase-like domain: A0A0D3EN40, A0A0D3EUK0, A0A0D3EXH1, A0A0D3EXJ2, COQ5, A0A0D3F074, A0A0D3F1Q4, A0A0D3F3K8, A0A0D3F535, A0A0D3F6E0, A0A0D3F6S7, A0A0D3F7C8, A0A0D3F9C8, A0A0D3FBT4, A0A0D3FCJ5, A0A0D3FDZ6, A0A0D3FJM4, A0A0D3FMT1, COQ6, A0A0D3FZD3, A0A0D3FZD4, A0A0D3G174, A0A0D3G1L8, A0A0D3G437, A0A0D3G631, COQ3, A0A0D3GHW8, A0A0D3GIC9, A0A0D3GJ25, A0A0D3GJ87, A0A0D3GJ95, A0A0D3GJH5, A0A0D3GMY1, A0A0D3GQM0, A0A0D3GSB9, A0A0D3GSQ4, A0A0D3GTC0, A0A0D3GYW0, A0A0D3H063, A0A0D3H453, A0A0D3HFI3, A0A0D3HMX5, A0A0D3HWR5
Ubiquinone metabolic process, and ABC1 atypical kinase-like domain: A0A0D3EN40, A0A0D3EXH1, A0A0D3EXJ2, COQ5, A0A0D3F074, A0A0D3F3K8, A0A0D3F6E0, A0A0D3F6S7, A0A0D3F7C8, A0A0D3F9C8, A0A0D3FBT4, A0A0D3FJM4, A0A0D3FMT1, COQ6, A0A0D3FZD3, A0A0D3FZD4, A0A0D3G174, A0A0D3G1L8, A0A0D3G437, A0A0D3G631, COQ3, A0A0D3GHW8, A0A0D3GJ87, A0A0D3GJ95, A0A0D3GJH5, A0A0D3GMY1, A0A0D3GQM0, A0A0D3GSB9, A0A0D3GSQ4, A0A0D3H063, A0A0D3H453, A0A0D3HFI3, A0A0D3HMX5, A0A0D3HWR5
ABC1 atypical kinase-like domain, and Ubiquinone biosynthesis: A0A0D3EN40, A0A0D3EXH1, A0A0D3EXJ2, COQ5, A0A0D3F6E0, A0A0D3F6S7, A0A0D3FBT4, A0A0D3FJM4, A0A0D3FMT1, COQ6, A0A0D3FZD3, A0A0D3FZD4, A0A0D3G174, A0A0D3G1L8, A0A0D3G437, A0A0D3G631, COQ3, A0A0D3GJ87, A0A0D3GQM0, A0A0D3GSB9, A0A0D3H063, A0A0D3H453, A0A0D3HFI3, A0A0D3HMX5
Ubiquinone metabolic process, and ADCK2-like dom: A0A0D3EN40, A0A0D3EXH1, COQ5, A0A0D3F6E0, A0A0D3FBT4, A0A0D3FJM4, COQ6, A0A0D3FZD3, A0A0D3FZD4, A0A0D3G174, A0A0D3G1L8, A0A0D3G437, A0A0D3G631, COQ3, A0A0D3GJ87, A0A0D3GSB9, A0A0D3H063, A0A0D3HFI3, A0A0D3HMX5
Ubiquinone biosynthesis, and Ubiquinone metabolic process: A0A0D3EN40, A0A0D3EXH1, COQ5, A0A0D3F6E0, A0A0D3FJM4, COQ6, A0A0D3FZD3, A0A0D3FZD4, A0A0D3G1L8, A0A0D3G437, COQ3, A0A0D3H063, A0A0D3HFI3
Ubiquinone biosynthesis, and Ubiquinone metabolic process: A0A0D3EN40, A0A0D3EXH1, COQ5, A0A0D3FJM4, COQ6, A0A0D3FZD4, COQ3, A0A0D3HFI3
Vitamin E metabolic process, and Nuclear receptor coactivator activity: A0A0D3F074, A0A0D3F3K8, A0A0D3F7C8, A0A0D3F9C8, A0A0D3GHW8, A0A0D3GJ95, A0A0D3GJH5, A0A0D3GMY1, A0A0D3GSQ4, A0A0D3HWR5
Vitamin E metabolic process: A0A0D3F3K8, A0A0D3F9C8, A0A0D3GJ95, A0A0D3GJH5, A0A0D3GMY1
Putative cyclase, and Tryptophan catabolism: A0A0D3EUK0, A0A0D3F1Q4, A0A0D3FDZ6, A0A0D3GIC9, A0A0D3GJ25, A0A0D3GYW0
Mixed, incl. Regulation of protein targeting, and ABC1 atypical kinase-like domain: A0A0D3EPJ0, A0A0D3G0R5, A0A0D3GJ37, A0A0D3GNT8, A0A0D3HIA6, A0A0D3HRG8
Mixed, incl. TLC ATP/ADP transporter, and Mono-/di-acylglycerol lipase, N-terminal: A0A0D3ETX6, A0A0D3EW87, A0A0D3EYU7, A0A0D3G8G4, A0A0D3GDU8, A0A0D3GUM5, A0A0D3GXK2, A0A0D3H394, A0A0D3H7P3, A0A0D3HA84, A0A0D3HHD6, A0A0D3HP24, A0A0D3HQL3
Mixed, incl. Polycistronic mRNA processing, and Amino acid/polyamine transporter 2: A0A0D3EW87, A0A0D3EYU7, A0A0D3GUM5, A0A0D3GXK2, A0A0D3HHD6
Mono-/di-acylglycerol lipase, N-terminal, and Pollen receptor-like kinase 1-6/SFR4-like: A0A0D3G8G4, A0A0D3GDU8, A0A0D3H394, A0A0D3H7P3, A0A0D3HA84, A0A0D3HP24
Proton channel activity, and Inorganic pyrophosphatase: A0A0D3ES59, A0A0D3ESL6, A0A0D3EWP4, A0A0D3EXN8, A0A0D3EZA9, A0A0D3F6N0, A0A0D3F9F6, A0A0D3FAI6, A0A0D3FAY4, A0A0D3FCL1, A0A0D3FEP5, A0A0D3FGX3, A0A0D3FJ51, A0A0D3FMN6, A0A0D3FNS2, A0A0D3G139, A0A0D3G1Z7, A0A0D3G2B8, A0A0D3G2I4, A0A0D3G474, A0A0D3GAJ4, A0A0D3GAX4, A0A0D3GBA0, A0A0D3GJ91, A0A0D3GKT7, A0A0D3GN82, A0A0D3GR71, A0A0D3GRM2, A0A0D3GSL1, A0A0D3GXU6, A0A0D3GXZ8, A0A0D3H1D5, A0A0D3H4A0, A0A0D3HC74, A0A0D3HDH3, A0A0D3HDU1, A0A0D3HGY7, A0A0D3HIQ2
Proton channel activity, and Inorganic pyrophosphatase: A0A0D3ES59, A0A0D3ESL6, A0A0D3EWP4, A0A0D3EXN8, A0A0D3EZA9, A0A0D3F6N0, A0A0D3F9F6, A0A0D3FAI6, A0A0D3FAY4, A0A0D3FCL1, A0A0D3FGX3, A0A0D3FJ51, A0A0D3FMN6, A0A0D3FNS2, A0A0D3G139, A0A0D3G2B8, A0A0D3G474, A0A0D3GAJ4, A0A0D3GAX4, A0A0D3GBA0, A0A0D3GJ91, A0A0D3GKT7, A0A0D3GR71, A0A0D3GRM2, A0A0D3GSL1, A0A0D3GXZ8, A0A0D3H1D5, A0A0D3H4A0, A0A0D3HC74, A0A0D3HDU1, A0A0D3HGY7, A0A0D3HIQ2
Proton channel activity, and GBF-interacting protein 1, N-terminal: A0A0D3ES59, A0A0D3ESL6, A0A0D3EWP4, A0A0D3EXN8, A0A0D3F6N0, A0A0D3FAI6, A0A0D3FGX3, A0A0D3FJ51, A0A0D3FMN6, A0A0D3FNS2, A0A0D3G2B8, A0A0D3G474, A0A0D3GAJ4, A0A0D3GAX4, A0A0D3GBA0, A0A0D3GJ91, A0A0D3GKT7, A0A0D3GR71, A0A0D3GRM2, A0A0D3GSL1, A0A0D3GXZ8, A0A0D3H1D5, A0A0D3H4A0, A0A0D3HC74, A0A0D3HDU1, A0A0D3HGY7, A0A0D3HIQ2
Proton channel activity, and GBF-interacting protein 1, N-terminal: A0A0D3ES59, A0A0D3ESL6, A0A0D3F6N0, A0A0D3FAI6, A0A0D3FGX3, A0A0D3FJ51, A0A0D3FMN6, A0A0D3FNS2, A0A0D3GAJ4, A0A0D3GAX4, A0A0D3GJ91, A0A0D3GKT7, A0A0D3GR71, A0A0D3GRM2, A0A0D3GSL1, A0A0D3GXZ8, A0A0D3H1D5, A0A0D3H4A0, A0A0D3HC74, A0A0D3HDU1, A0A0D3HIQ2
Proton-transporting ATP synthase complex, catalytic core F(1), and GBF-interacting protein 1, N-terminal: A0A0D3ES59, A0A0D3ESL6, A0A0D3FJ51, A0A0D3FNS2, A0A0D3GAX4, A0A0D3GJ91, A0A0D3GR71, A0A0D3GXZ8, A0A0D3H1D5, A0A0D3H4A0, A0A0D3HDU1, A0A0D3HIQ2
Proton-transporting ATP synthase, stator stalk, and Proton motive force-driven mitochondrial ATP synthesis: A0A0D3FJ51, A0A0D3GJ91, A0A0D3GXZ8, A0A0D3H1D5, A0A0D3HDU1
Proton-transporting ATP synthase complex, catalytic core F(1): A0A0D3ESL6, A0A0D3FNS2, A0A0D3GAX4, A0A0D3GR71, A0A0D3H4A0
Proton-transporting ATP synthase complex: A0A0D3FGX3, A0A0D3FMN6, A0A0D3GKT7, A0A0D3GRM2, A0A0D3GSL1
